One subsystem of EMBL GEMs Aneurinibacillus terranovensis DSM 18919, a genome-scale metabolic model of Aneurinibacillus terranovensis DSM 18919: 3 reactions and 2 genes.
The model file names no subsystems; reactions are grouped by the subsystem or pathway that their identifiers have in BiGG, VMH, KEGG or MetaCyc, so a group may be only a fragment of its pathway.

- 5-Carboxymethyl-2-hydroxymuconate -> 5-Carboxy-2-oxohept-3-enedioate in the cytosol. 5 carboxymethyl 2 hydroxymuconate delta isomerase (EC 5.3.3.10), no gene assigned.
- 2-Hydroxyhepta-2-4-dienedioate <-> 2-Oxohept-3-ene-1,7-dioate in the cytosol. 2-hydroxyhepta-2,4-diene-1,7-dioate isomerase, encoded by WP_027416554.1.
- H2O + 2-Oxohept-3-ene-1,7-dioate -> 2,4-Dihydroxyhept-2-enedioate in the cytosol. 2-oxo-hept-3-ene-1,7-dioate hydratase (EC 4.2.1.-), encoded by WP_051330988.1.

Genes: WP_027416554.1, WP_051330988.1

Subsystem: Tyrosine metabolism